Sulfur metabolism - Pollutimonas sp. M17
KEGG pathway poll00920
Organism: Pollutimonas sp. M17 (Prokaryotes > Bacteria > Betaproteobacteria > Pollutimonas)
Genes are placed on KEGG's reference pathway by orthology. The organism may not use every step.
Class: Metabolism > Energy metabolism

Cysteine biosynthesis, serine => cysteine (module M00021, complete in this genome):
(1) L-Serine => O-Acetyl-L-serine. L-Serine + Acetyl-CoA <=> O-Acetyl-L-serine + CoA (R00586, EC 2.3.1.30). Catalysed by serine O-acetyltransferase: OEG81_07975.
(2) O-Acetyl-L-serine + Hydrogen sulfide => L-Cysteine. O-Acetyl-L-serine + Hydrogen sulfide <=> L-Cysteine + Acetate (R00897, EC 2.5.1.47). Catalysed by cysteine synthase: OEG81_04610.

Assimilatory sulfate reduction, sulfate => H2S (module M00176, partly present):
(1) Sulfate <=> Adenylyl sulfate. ATP + Sulfate <=> Diphosphate + Adenylyl sulfate (R00529, EC 2.7.7.4). Catalysed by sulfate adenylyltransferase subunit 1: OEG81_16570; sulfate adenylyltransferase subunit 2: cysD (OEG81_16575).
(2) Adenylyl sulfate => 3'-Phosphoadenylyl sulfate. Reaction R00509. No gene is listed for this step.
(3) 3'-Phosphoadenylyl sulfate => Sulfite. Thioredoxin + 3'-Phosphoadenylyl sulfate <=> Thioredoxin disulfide + Sulfite + Adenosine 3',5'-bisphosphate (R02021, EC 1.8.4.8). Catalysed by phosphoadenosine phosphosulfate reductase: OEG81_16580.
(4) Sulfite <=> Hydrogen sulfide. Hydrogen sulfide + 3 NADP+ + 3 H2O <=> Sulfite + 3 NADPH + 3 H+ (R00858, EC 1.8.1.2). Catalysed by sulfite reductase (NADPH) flavoprotein alpha-component: OEG81_04855, OEG81_12615; sulfite reductase (NADPH) hemoprotein beta-component: cysI (OEG81_04850).

Dimethylsulfoniopropionate (DMSP) degradation, demethylation pathway, DMSP => methanethiol (module M00990, partly present):
(1) S,S-Dimethyl-beta-propiothetin => 3-(Methylthio)propanoate. Reaction R10333. No gene is listed for this step.
(2) 3-(Methylthio)propanoate => 3-(Methylthio)propanoyl-CoA. ATP + 3-(Methylthio)propanoate + CoA <=> AMP + Diphosphate + 3-(Methylthio)propanoyl-CoA (R10820, EC 6.2.1.44). Catalysed by 3-(methylthio)propionyl---CoA ligase: OEG81_08285, OEG81_12715.
(3) 3-(Methylthio)propanoyl-CoA => 3-(Methylthio)acryloyl-CoA. 3-(Methylthio)propanoyl-CoA + Acceptor <=> 3-(Methylthio)acryloyl-CoA + Reduced acceptor (R11130, EC 1.3.99.41). Catalysed by 3-(methylsulfanyl)propanoyl-CoA dehydrogenase: OEG81_10945.
(4) 3-(Methylthio)acryloyl-CoA => Methanethiol + Acetaldehyde. Reaction R10936. No gene is listed for this step.

Further reactions:
  Thiosulfate => Tetrathionate. 2 Thiosulfate + 2 Ferricytochrome c <=> Tetrathionate + 2 Ferrocytochrome c (R00029, EC 1.8.2.2). Catalysed by thiosulfate dehydrogenase: OEG81_09000.
  Sulfite => Sulfate. Sulfite + Oxygen + H2O <=> Sulfate + Hydrogen peroxide (R00533, EC 1.8.3.1). Catalysed by sulfite oxidase: OEG81_13850.
  Hydrogen sulfide => Polysulfide. n Hydrogen sulfide + n Quinone <=> Polysulfide + n Hydroquinone (R10152, EC 1.8.5.4). Catalysed by sulfide:quinone oxidoreductase: OEG81_04440, OEG81_09150.
  Thiosulfate => Sulfite. Thiosulfate + Cyanide ion <=> Sulfite + Thiocyanate (R01931, EC 2.8.1.1). Catalysed by thiosulfate/3-mercaptopyruvate sulfurtransferase: OEG81_11960.
  L-Homoserine => O-Succinyl-L-homoserine. Succinyl-CoA + L-Homoserine <=> CoA + O-Succinyl-L-homoserine (R01777, EC 2.3.1.46). Catalysed by homoserine O-acetyltransferase/O-succinyltransferase: OEG81_02455.

Other genes on the map:
  OEG81_08900: sulfate ABC transporter substrate-binding protein [K23163]
  cysT (OEG81_08895): sulfate ABC transporter permease subunit CysT [K02046]
  cysW (OEG81_08890): sulfate ABC transporter permease subunit CysW [K02047]
  OEG81_08885: sulfate ABC transporter ATP-binding protein [K02045; EC 7.3.2.3]
  OEG81_04330: ABC transporter substrate-binding protein [K15553]
  OEG81_15040: ABC transporter substrate-binding protein [K15553]
  OEG81_04340: ABC transporter permease [K15554]
  OEG81_15030: ABC transporter permease [K15554]
  OEG81_04335: ABC transporter ATP-binding protein [K15555; EC 7.6.2.14]
  OEG81_15035: ABC transporter ATP-binding protein [K15555; EC 7.6.2.14]
  OEG81_15405: ATP-binding cassette domain-containing protein [K15555; EC 7.6.2.14]

Modules complete in this genome:
  Cysteine biosynthesis, serine => cysteine (M00021)
